Organism: Aphanothece hegewaldii CCALA 016. Proteins placed by automatic annotation (unreviewed entries).

Sub-pathway: L-valine from pyruvate
Step 1 of 4: acetolactate synthase (EC 2.2.1.6). Genes: C7H19_09175 (A0A2T1LZ80), ilvB (C7H19_07860, A0A2T1LZW7)
  2 pyruvate + H(+) = (2S)-2-acetolactate + CO2 [RHEA:25249]
Step 2 of 4: ketol-acid reductoisomerase (NADP(+)) (EC 1.1.1.86); ketol-acid reductoisomerase [NAD(P)(+)] (EC 1.1.1.383). Genes: ilvC (C7H19_08295, A0A2T1LZW1)
  (2R)-2,3-dihydroxy-3-methylbutanoate + NADP(+) = (2S)-2-acetolactate + NADPH + H(+) [RHEA:22068]
  (2R,3R)-2,3-dihydroxy-3-methylpentanoate + NADP(+) = (S)-2-ethyl-2-hydroxy-3-oxobutanoate + NADPH + H(+) [RHEA:13493]
Step 3 of 4: dihydroxy-acid dehydratase (EC 4.2.1.9). Genes: ilvD (C7H19_04565, A0A2T1M244)
  (2R,3R)-2,3-dihydroxy-3-methylpentanoate = (S)-3-methyl-2-oxopentanoate + H2O [RHEA:27694]
  (2R)-2,3-dihydroxy-3-methylbutanoate = 3-methyl-2-oxobutanoate + H2O [RHEA:24809]
Step 4 of 4: branched-chain-amino-acid transaminase (EC 2.6.1.42). Genes: ilvE (C7H19_06770, A0A2T1M0H1)
  L-leucine + 2-oxoglutarate = 4-methyl-2-oxopentanoate + L-glutamate [RHEA:18321]
  L-valine + 2-oxoglutarate = 3-methyl-2-oxobutanoate + L-glutamate [RHEA:24813]
  L-isoleucine + 2-oxoglutarate = (S)-3-methyl-2-oxopentanoate + L-glutamate [RHEA:24801]

Pathway: L-valine biosynthesis (amino-acid biosynthesis) in Aphanothece hegewaldii CCALA 016.
